A KEGG organism pathway
Organism: Streptomyces aquilus (Prokaryotes > Bacteria > Actinomycetota > Streptomyces)
Genes are placed on KEGG's reference pathway by orthology. The organism may not use every step.

## Genes
* prcA (EJC51_10915): proteasome subunit alpha [K03432; EC 3.4.25.1]
* prcB (EJC51_10920): proteasome subunit beta [K03433; EC 3.4.25.1]
* prcB (EJC51_42055): proteasome subunit beta [K03433; EC 3.4.25.1]
* arc (EJC51_10940): proteasome-associated ATPase [K13527]

This pathway is Proteasome - Streptomyces aquilus.
KEGG pathway saqu03050
Class: Genetic Information Processing > Folding, sorting and degradation
